Pathway: Penicillin and cephalosporin biosynthesis - Fusobacterium varium
KEGG pathway fva00311
Organism: Fusobacterium varium (Prokaryotes > Bacteria > Fusobacteriota > Fusobacterium)
Derived from the reference map by orthology, which does not show that the pathway is active here.
Class: Metabolism > Biosynthesis of other secondary metabolites

Penicillins (Penams) and cephalosporins (cephems) are beta-lactam antibiotics containing 6-aminopenicillanate (6-APA) and 7-aminocephalosporanate (7-ACA) nuclei, respectively. 6-APA and 7-ACA are key intermediates for a variety of semisynthetic penicillin and cephalosporin derivatives. Penicillins are produced only by fungi, while cephalosporins (including cephamycins) are produced by fungi and bacteria. Both antibiotics are synthesized from L-2-aminoadipate, L-cysteine and L-valine through a common pathway. It starts with the condensation of these three amino acids by the non-ribosomal peptide synthetase to form the tripeptide delta-(L-2-aminoadipyl)-L-cysteinyl-D-valine (ACV). The linear ACV tripeptide is then converted to bicyclic isopenicillin N by isopenicillin N synthase, in which the beta-lactam ring is formed. Isopenicillin N is the branch point of penicillin and cephalosporin pathways.

Reactions:
Cephalosporin C => Deacetylcephalosporin C. Cephalosporin C + H2O <=> Deacetylcephalosporin C + Acetate (R03062, EC 3.1.1.41). Catalysed by cephalosporin-C deacetylase: FV113G1_02140.
Penicillin => Penicilloic acid. Penicillin + H2O <=> Penicilloic acid (R06363, EC 3.5.2.6). Catalysed by beta-lactamase class A: FV113G1_05930, FV113G1_01750.
